L-proline degradation into L-glutamate in Labilithrix luteola

Class: Amino-acid degradation. Proteins placed by automatic annotation (unreviewed entries).

Sub-pathway: L-glutamate from L-proline
Step 2 of 2: L-glutamate gamma-semialdehyde dehydrogenase (EC 1.2.1.88). Genes: AKJ09_08636 (A0A0K1Q8A6)
  L-glutamate 5-semialdehyde + NAD(+) + H2O = L-glutamate + NADH + 2 H(+) [RHEA:30235]
